Protein biosynthesis > organelle machinery > mitochondrial ribosome biogenesis > small ribosomal subunit proteome > component mS76
Beta vulgaris subsp. vulgaris, MapMan bin assignment (MapMan store resource 534)

Identifier: 17.6.1.3.27
Parent bin: Protein biosynthesis > organelle machinery > mitochondrial ribosome biogenesis > small ribosomal subunit proteome

Genes assigned to this bin (1):
- bv8_200420_xmdu
